Glutathione metabolism - Pyxidicoccus parkwayensis
KEGG pathway ppak00480
Organism: Pyxidicoccus parkwayensis (Prokaryotes > Bacteria > Myxococcota > Pyxidicoccus)
The steps and any description are KEGG's general ones. This genome's genes are matched to them by orthology.
Only part of this genome's gene assignments is listed here.
Class: Metabolism > Metabolism of other amino acids

Reactions
NADPH + Glutathione disulfide => NADP+ + Glutathione. 2 Glutathione + NADP+ <=> Glutathione disulfide + NADPH + H+ (R00115, EC 1.8.1.7). Catalysed by glutathione reductase (NADPH): gor (JY651_26265).
Glutathione => Glutathione disulfide. Hydrogen peroxide + 2 Glutathione <=> Glutathione disulfide + 2 H2O (R00274, EC 1.11.1.9). Catalysed by glutathione peroxidase: JY651_25610.
Glutathione => Cys-Gly + L-Glutamate. Glutathione + H2O <=> Cys-Gly + L-Glutamate (R00494, EC 3.4.19.13). Catalysed by gamma-glutamyltranspeptidase / glutathione hydrolase: ggt (JY651_31735).
Glutathione + L-Amino acid => (5-L-Glutamyl)-L-amino acid + Cys-Gly. Glutathione + L-Amino acid <=> Cys-Gly + (5-L-Glutamyl)-L-amino acid (R01262, EC 2.3.2.2). Catalysed by gamma-glutamyltranspeptidase / glutathione hydrolase: ggt.
R-S-Glutathione => R-S-Cysteinylglycine + L-Glutamate. R-S-Glutathione + H2O <=> R-S-Cysteinylglycine + L-Glutamate (R03916, EC 2.3.2.2). Catalysed by gamma-glutamyltranspeptidase / glutathione hydrolase: ggt.
NADP+ => NADPH. Isocitrate + NADP+ <=> 2-Oxoglutarate + CO2 + NADPH + H+ (R00267, EC 1.1.1.42). Catalysed by isocitrate dehydrogenase: icd (JY651_16885).
NADP+ => NADPH. 6-Phospho-D-gluconate + NADP+ <=> D-Ribulose 5-phosphate + CO2 + NADPH + H+ (R01528, EC 1.1.1.44). Catalysed by 6-phosphogluconate dehydrogenase: gndA (JY651_34330).
NADP+ => NADPH. beta-D-Glucose 6-phosphate + NADP+ <=> D-Glucono-1,5-lactone 6-phosphate + NADPH + H+ (R02736, EC 1.1.1.363, 1.1.1.49). Catalysed by glucose-6-phosphate 1-dehydrogenase: zwf (JY651_34320).
